MapMan bin: RNA biosynthesis > organelle machinery > RNA polymerase activities > plastid-encoded RNA polymerase (PEP) complex > essential co-factor components > component FLN2
Species: Saccharum spontaneum
Database: MapMan bin assignment (PLAZA 5.0)
Identifier: 15.6.1.2.2.12
Parent bin: RNA biosynthesis > organelle machinery > RNA polymerase activities > plastid-encoded RNA polymerase (PEP) complex > essential co-factor components

Genes assigned to this bin (3):
- Sspon.01G0045090-2C
- Sspon.01G0045090-3D
- Sspon.01G0055660-2D
